Pathway: Terpenoid backbone biosynthesis - Salinimonas sediminis
KEGG pathway salm00900
Organism: Salinimonas sediminis (Prokaryotes > Bacteria > other Gammaproteobacteria > Salinimonas)
Genes are placed on KEGG's reference pathway by orthology. The organism may not use every step.
Class: Metabolism > Metabolism of terpenoids and polyketides

C5 isoprenoid biosynthesis, non-mevalonate pathway (module M00096, partly present)
1) D-Glyceraldehyde 3-phosphate + Pyruvate <=> 1-Deoxy-D-xylulose 5-phosphate. Pyruvate + D-Glyceraldehyde 3-phosphate <=> 1-Deoxy-D-xylulose 5-phosphate + CO2 (R05636, EC 2.2.1.7). Catalysed by 1-deoxy-D-xylulose-5-phosphate synthase: D0Y50_12985.
2) 1-Deoxy-D-xylulose 5-phosphate => 2-C-Methyl-D-erythritol 4-phosphate. 2-C-Methyl-D-erythritol 4-phosphate + NADP+ <=> 1-Deoxy-D-xylulose 5-phosphate + NADPH + H+ (R05688, EC 1.1.1.267). Catalysed by 1-deoxy-D-xylulose-5-phosphate reductoisomerase: D0Y50_04385.
3) 2-C-Methyl-D-erythritol 4-phosphate => 4-(Cytidine 5'-diphospho)-2-C-methyl-D-erythritol. 2-C-Methyl-D-erythritol 4-phosphate + CTP <=> 4-(Cytidine 5'-diphospho)-2-C-methyl-D-erythritol + Diphosphate (R05633, EC 2.7.7.60). Catalysed by 2-C-methyl-D-erythritol 4-phosphate cytidylyltransferase: D0Y50_02380.
4) 4-(Cytidine 5'-diphospho)-2-C-methyl-D-erythritol => 2-Phospho-4-(cytidine 5'-diphospho)-2-C-methyl-D-erythritol. 4-(Cytidine 5'-diphospho)-2-C-methyl-D-erythritol + ATP <=> 2-Phospho-4-(cytidine 5'-diphospho)-2-C-methyl-D-erythritol + ADP (R05634, EC 2.7.1.148). Catalysed by 4-diphosphocytidyl-2-C-methyl-D-erythritol kinase: D0Y50_06915.
5) 2-Phospho-4-(cytidine 5'-diphospho)-2-C-methyl-D-erythritol => 2-C-Methyl-D-erythritol 2,4-cyclodiphosphate. 2-Phospho-4-(cytidine 5'-diphospho)-2-C-methyl-D-erythritol <=> 2-C-Methyl-D-erythritol 2,4-cyclodiphosphate + CMP (R05637, EC 4.6.1.12). Catalysed by 2-C-methyl-D-erythritol 2,4-cyclodiphosphate synthase: D0Y50_02375.
6) 2-C-Methyl-D-erythritol 2,4-cyclodiphosphate => 1-Hydroxy-2-methyl-2-butenyl 4-diphosphate. 2-C-Methyl-D-erythritol 2,4-cyclodiphosphate + 2 Reduced ferredoxin <=> 1-Hydroxy-2-methyl-2-butenyl 4-diphosphate + H2O + 2 Oxidized ferredoxin (R08689, EC 1.17.7.1). Catalysed by (E)-4-hydroxy-3-methylbut-2-enyl-diphosphate synthase: D0Y50_13505. Alternatively: 1-Hydroxy-2-methyl-2-butenyl 4-diphosphate + H2O + Oxidized flavodoxin <=> 2-C-Methyl-D-erythritol 2,4-cyclodiphosphate + Reduced flavodoxin (R10859, EC 1.17.7.3). Catalysed by (E)-4-hydroxy-3-methylbut-2-enyl-diphosphate synthase: D0Y50_13505.
7) 1-Hydroxy-2-methyl-2-butenyl 4-diphosphate => Isopentenyl diphosphate. 1-Hydroxy-2-methyl-2-butenyl 4-diphosphate + 2 Reduced ferredoxin + 2 H+ <=> Isopentenyl diphosphate + 2 Oxidized ferredoxin + H2O (R05884, EC 1.17.7.4). Catalysed by 4-hydroxy-3-methylbut-2-en-1-yl diphosphate reductase: D0Y50_13220.
8) Isopentenyl diphosphate <=> Dimethylallyl diphosphate. Reaction R01123. No gene is listed for this step.

C10-C20 isoprenoid biosynthesis, bacteria (module M00364, partly present)
1) Dimethylallyl diphosphate + Isopentenyl diphosphate => Geranyl diphosphate. Dimethylallyl diphosphate + Isopentenyl diphosphate <=> Diphosphate + Geranyl diphosphate (R01658, EC 2.5.1.1). Catalysed by farnesyl diphosphate synthase: D0Y50_12980.
2) Geranyl diphosphate + Isopentenyl diphosphate => trans,trans-Farnesyl diphosphate. Geranyl diphosphate + Isopentenyl diphosphate <=> Diphosphate + trans,trans-Farnesyl diphosphate (R02003, EC 2.5.1.10). Catalysed by farnesyl diphosphate synthase: D0Y50_12980.
3) trans,trans-Farnesyl diphosphate + Isopentenyl diphosphate => Geranylgeranyl diphosphate. Reaction R02061. No gene is listed for this step.

Further reactions
Acetyl-CoA <=> Acetoacetyl-CoA. 2 Acetyl-CoA <=> CoA + Acetoacetyl-CoA (R00238, EC 2.3.1.9). Catalysed by acetyl-CoA C-acetyltransferase: D0Y50_07655.
trans-Anhydromevalonate 5-phosphate => Isopentenyl phosphate. trans-Anhydromevalonate 5-phosphate <=> Isopentenyl phosphate + CO2 (R12895, EC 4.1.1.126). Catalysed by flavin prenyltransferase: D0Y50_18375.
1-Hydroxy-2-methyl-2-butenyl 4-diphosphate => Dimethylallyl diphosphate. Dimethylallyl diphosphate + 2 Oxidized ferredoxin + H2O <=> 1-Hydroxy-2-methyl-2-butenyl 4-diphosphate + 2 Reduced ferredoxin + 2 H+ (R08210, EC 1.17.7.4). Catalysed by 4-hydroxy-3-methylbut-2-en-1-yl diphosphate reductase: D0Y50_13220.
trans,trans-Farnesyl diphosphate => di-trans,poly-cis-Undecaprenyl diphosphate. trans,trans-Farnesyl diphosphate + 8 Isopentenyl diphosphate <=> di-trans,poly-cis-Undecaprenyl diphosphate + 8 Diphosphate (R06447, EC 2.5.1.31). Catalysed by undecaprenyl diphosphate synthase: uppS (D0Y50_04375).
trans,trans-Farnesyl diphosphate => all-trans-Octaprenyl diphosphate. trans,trans-Farnesyl diphosphate + 5 Isopentenyl diphosphate <=> all-trans-Octaprenyl diphosphate + 5 Diphosphate (R09248, EC 2.5.1.90). Catalysed by octaprenyl-diphosphate synthase: D0Y50_02320.
